Organism: Epibacterium ulvae. Proteins placed by automatic annotation (unreviewed entries).

Sub-pathway: L-leucine from 3-methyl-2-oxobutanoate
Step 1 of 4: 2-isopropylmalate synthase (EC 2.3.3.13). Genes: leuA (SAMN04488118_109127, A0A1G5R6M9)
  3-methyl-2-oxobutanoate + acetyl-CoA + H2O = (2S)-2-isopropylmalate + CoA + H(+) [RHEA:21524]
Step 2 of 4: 3-isopropylmalate dehydratase (EC 4.2.1.33). Genes: leuC (SAMN04488118_10923, A0A1G5R5G2), leuD (SAMN04488118_10922, A0A1G5R7A5)
  (2R,3S)-3-isopropylmalate = (2S)-2-isopropylmalate [RHEA:32287]
Step 3 of 4: 3-isopropylmalate dehydrogenase (EC 1.1.1.85). Genes: leuB (SAMN04488118_10919, A0A1G5R657)
  (2R,3S)-3-isopropylmalate + NAD(+) = 4-methyl-2-oxopentanoate + CO2 + NADH [RHEA:32271]
Step 4 of 4: branched-chain-amino-acid transaminase (EC 2.6.1.42). Genes: ilvE (SAMN04488118_10639, A0A1G5QWN2)
  L-isoleucine + 2-oxoglutarate = (S)-3-methyl-2-oxopentanoate + L-glutamate [RHEA:24801]
  L-valine + 2-oxoglutarate = 3-methyl-2-oxobutanoate + L-glutamate [RHEA:24813]
  L-leucine + 2-oxoglutarate = 4-methyl-2-oxopentanoate + L-glutamate [RHEA:18321]

Pathway: L-leucine biosynthesis (amino-acid biosynthesis) in Epibacterium ulvae.
